Organism: Triticum dicoccoides
Source: MapMan bin assignment (PLAZA 5.0)

Genes assigned to this bin (5):
- LOC119280570 (acyl-acyl carrier protein thioesterase ATL3, chloroplastic-like)
- TRIDC2AG059590
- TRIDC2AG059620
- TRIDC2BG062900
- TRIDC3AG005390

MapMan bin: Lipid metabolism > lipid degradation > fatty acid degradation > auxiliary degradation activities > acyl-CoA thioesterase
Identifier: 5.7.3.5.4
Parent bin: Lipid metabolism > lipid degradation > fatty acid degradation > auxiliary degradation activities
